Leap2
Organism: Rattus norvegicus

Receptors in cell-cell communication lists:
1. Ghsr (Growth hormone secretagogue receptor type 1): listed by ConnectomeDB2025; inferred from the human pair; PMID 29233536